Organism: Xenopus tropicalis

Inferred computationally, by protein orthology, from the curated human pathway; names of forms and residue numbers follow that pathway's proteins.

Steps (the source gives no order):

(1) CBR3 reduces DOX to DOXOL
Reaction: doxorubicin + NADPH → NADP+ + DOXOL
Takes place in: cytosol
Catalyst: cbr1.2, carbonyl reductase (NADPH) activity (EC 1.1.1.184)
Where:
  doxorubicin = doxorubicin [Guide to Pharmacology:7069]
  DOXOL = doxorubicinol
PMID: 20007405, 2897122, 25446851

(2) AOC1 deaminates Hist
Reaction: O2 + Hist + H2O → NH3 + I4AH + H2O2 + H+
Takes place in: extracellular region
Catalyst: AOC1 dimer:2xCu2+:4xCa2+ [plasma membrane], histamine oxidase activity (EC 1.4.3.22)
Where:
  Hist = histaminium
  I4AH = imidazole-4-acetaldehyde
  AOC1 dimer:2xCu2+:4xCa2+ = complex of 2 Cu2+, 2 AOC1, 4 Ca2+
PMID: 19764817

(3) AOC3 deaminates BZAM
Reaction: BZAM + O2 + H2O → NH3 + H2O2 + BZAL + H+
Takes place in: extracellular region
Catalyst: AOC3 dimer:2xCu2+:4xCa2+ [plasma membrane], primary methylamine oxidase activity (EC 1.4.3.21)
Where:
  BZAM = benzylaminium
  BZAL = benzaldehyde
  AOC3 dimer:2xCu2+:4xCa2+ = complex of 2 Cu2+, AOC3 dimer, 4 Ca2+
  AOC3 dimer = complex of 2 Ghost homologue of AOC3
PMID: 9653080, 17400359, 19588076

(4) CYP3A4 binds CYP3A4 inhibitors
Reaction: Homologues of CYP3A4 [endoplasmic reticulum membrane] + CYP3A4 inhibitors [cytosol] → CYP3A4:CYP3A4 inhibitors [endoplasmic reticulum membrane]
Where:
  Homologues of CYP3A4 = any of CYP3A4, CYP3A4 (cyp3a5), CYP3A4 (cyp3a4.2)
  CYP3A4 inhibitors = any of R-41400, Tao®, BMY-13754, A-84538, verapamil, cobicistat
  R-41400 = ketoconazole [Guide to Pharmacology:2568]
  Tao® = troleandomycin [Guide to Pharmacology:10209]
  BMY-13754 = nefazodone [Guide to Pharmacology:7247]
  A-84538 = ritonavir [Guide to Pharmacology:8804]
  verapamil = verapamil [Guide to Pharmacology:2406]
  cobicistat = cobicistat [Guide to Pharmacology:7535]
  CYP3A4:CYP3A4 inhibitors = complex of Homologues of CYP3A4, CYP3A4 inhibitors
PMID: 25923589, 23616950, 24900196, 11422004, 10445380

(5) ALD3A1 oxidises 4HPCP to CXPA
Reaction: 4HPCP + H2O + NADP+ → H+ + CXPA + NADPH
Takes place in: cytosol
Catalyst: aldh3a2, aldehyde dehydrogenase [NAD(P)+] activity (EC 1.2.1.5)
Activators (+): AHR:TCDD:ARNT [nucleoplasm]
Negative regulators: AHRR:ARNT [nucleoplasm]
Where:
  4HPCP = 4-hydroperoxycyclophosphamide
  CXPA = Carboxyphosphamide
  AHR:TCDD:ARNT = complex of AHR:TCDD, ARNT, ARNT2
  AHR:TCDD = complex of TCDD, AHR
  TCDD = 2,3,7,8-tetrachlorodibenzodioxine
  ARNT, ARNT2 = any of ARNT, ARNT2
  AHRR:ARNT = complex of AHRR, ARNT, ARNT2
PMID: 24677340, 16614850

(6) CES1 trimer.CES2 hydrolyse COCN to BEG
Reaction: COCN + H2O → BEG + H+ + MeOH
Takes place in: endoplasmic reticulum lumen
Catalyst: CES1 trimer, carboxylic ester hydrolase activity (EC 3.1.1.1)
Where:
  COCN = cocaine
  BEG = ecgonine benzoate
  MeOH = methanol
  CES1 trimer = complex of 3 Ghost homologue of CES1
PMID: 9169443, 7980644, 12725862

(7) CMBL hydrolyses OM to OLMS
Reaction: H2O + OM → OLMS + diketone
Takes place in: cytosol
Catalyst: CMBL, hydrolase activity (EC 3)
Where:
  OM = Olmesartan medoxomil
  OLMS = olmesartan [Guide to Pharmacology:591]
PMID: 20177059

(8) BPHL hydrolyses VACV to ACV
Reaction: VACV + H2O → ACV + L-Val
Takes place in: cytosol
Catalyst: BPHL [mitochondrial outer membrane], alpha-amino-acid esterase activity (EC 3.1.1.43)
Where:
  VACV = valacyclovir
  ACV = acyclovir
  L-Val = L-valine zwitterion
PMID: 12732646, 18256025

(9) MARC1,MARC2 reduce N-hydroxylated compounds
Reaction: H+ + NOHA + NADH → L-Arg + H2O + NAD
Takes place in: cytosol
Catalyst: MARC1:Mo-MPT:MARC2:Mo-MPT:CYB5B:CYB5R3 [mitochondrial outer membrane], oxidoreductase activity (EC 1)
Where:
  NOHA = N(omega)-hydroxyarginine
  L-Arg = L-argininium(1+)
  MARC1:Mo-MPT:MARC2:Mo-MPT:CYB5B:CYB5R3 = complex of CYB5B, MyrG-CYB5R3(2-301) (cyb5r3), MARC1:Mo-MPT, MARC2:Mo-MPT
  MyrG-CYB5R3(2-301) (cyb5r3): with N-myristoylglycine at 2
  MARC1:Mo-MPT = complex of Homologues of MARC1, Mo-MPT
  Homologues of MARC1 = any of mtarc1, MARC1
  Mo-MPT = Mo-molybdopterin cofactor
  MARC2:Mo-MPT = complex of MARC2, Mo-MPT
PMID: 25144769, 25425164, 24423752, 19053771

(10) CYP3A4, CYP2B6 bind ritonavir
Reaction: CYP3A4, CYP2B6 [endoplasmic reticulum membrane] + A-84538 [cytosol] → CYP3A4,CYP2B6:ritinovir [endoplasmic reticulum membrane]
Where:
  CYP3A4, CYP2B6 = any of Homologues of CYP2B6, Homologues of CYP3A4
  Homologues of CYP2B6 = any of CYP2B6 (cyp2a6.7), CYP2B6 (cyp2a6.3), CYP2B6 (cyp2a6.2), CYP2B6 (cyp2a6.6), CYP2B6 (cyp2g1), CYP2B6 (cyp2a6.8)
  CYP3A4,CYP2B6:ritinovir = complex of CYP3A4, CYP2B6, A-84538
PMID: 25923589, 15523003, 32152082, 32187464, 32171872, 32205870, 32210741, 18285471

(11) NQO2:FAD dimer reduces quinones to hydroquinones
Reaction: quinone + RFDHN → quinol + RFNA
Takes place in: cytosol
Catalyst: NQO2:FAD dimer, dihydronicotinamide riboside quinone reductase activity (EC 1.10.5.1)
Negative regulators: resveratrol | MLT
Where:
  RFDHN = 1-(beta-D-ribofuranosyl)-1,4-dihydronicotinamide
  quinol = hydroquinone
  RFNA = N-ribosylnicotinamide
  NQO2:FAD dimer = complex of 2 NQO2:FAD
  NQO2:FAD = complex of FAD(3-), nqo1
  MLT = melatonin
PMID: 23953689, 15350128, 15492766, 10945627, 16765324, 9367528, 8985016, 18254726, 1351198

Members (sub-pathways included) (68): A0A6I8SPQ4, A0A6I8SR26, A0A803JLB1, LOC100486839, LOC100487777, LOC100495359, XB5919979, acss1, acss2, adh1a, adh1b, adh5, adh7, ahr, ahrr, aldh1a1, aldh1b1, aldh2, aldh3a2, aoc1, arnt, arnt2, bphl, cbr1.2, cmbl, cyb5b, cyb5r3, cyp11a1, cyp19a1, cyp26a1, cyp26b1, cyp26c1, cyp2a6.13, cyp2a6.2, cyp2a6.3, cyp2a6.6, cyp2a6.7, cyp2a6.8, cyp2g1, cyp2h2, cyp2r1, cyp2u1, cyp2w1, cyp39a1, cyp3a4, cyp3a4.2, cyp3a5, cyp46a1.3, cyp4b1, cyp4b1.2, cyp4f2, cyp7a1, cyp7b1, fdx1, fdx2, fdxr, fmo1, fmo2, fmo3, hsp90ab1, maob, mtarc1, nqo1, pomc, ptges3, ptgis, ptgs1, smox

Name of the pathway: Phase I - Functionalization of compounds
Reactome R-XTR-211945; GO: xenobiotic metabolic process (GO:0006805)

Part of: Biological oxidations
Child pathways:
- Amine Oxidase reactions
- FMO oxidises nucleophiles
- Cytochrome P450 - arranged by substrate type
- Ethanol oxidation
- COX reactions
- Aryl hydrocarbon receptor signalling

PMID: 12369887, 17125408, 16584116